Protoporphyrin-IX biosynthesis in Kurthia sibirica

Class: Porphyrin-containing compound metabolism. Proteins placed by automatic annotation (unreviewed entries).

Sub-pathway: 5-aminolevulinate from L-glutamyl-tRNA(Glu)
Step 1 of 2: glutamyl-tRNA reductase (EC 1.2.1.70). Genes: hemA (DEX24_03980, A0A2U3ANH7)
  (S)-4-amino-5-oxopentanoate + tRNA(Glu) + NADP(+) = L-glutamyl-tRNA(Glu) + NADPH + H(+) [RHEA:12344]
Step 2 of 2: glutamate-1-semialdehyde 2,1-aminomutase (EC 5.4.3.8). Genes: hemL (DEX24_03955, A0A2U3ANI1)
  (S)-4-amino-5-oxopentanoate = 5-aminolevulinate [RHEA:14265]

Sub-pathway: coproporphyrinogen-III from 5-aminolevulinate
Step 1 of 4: porphobilinogen synthase (EC 4.2.1.24). Genes: DEX24_03960 (A0A2U3ANL5)
  2 5-aminolevulinate = porphobilinogen + 2 H2O + H(+) [RHEA:24064]
Step 3 of 4: uroporphyrinogen-III synthase (EC 4.2.1.75). Genes: DEX24_03965 (A0A2U3ANG9)
  hydroxymethylbilane = uroporphyrinogen III + H2O [RHEA:18965]
Step 4 of 4: uroporphyrinogen decarboxylase (EC 4.1.1.37). Genes: hemE (DEX24_12530, A0A2U3AJA8)
  uroporphyrinogen III + 4 H(+) = coproporphyrinogen III + 4 CO2 [RHEA:19865]
